AGORA2 Lachnospiraceae nov ERR2221212: Glutamate metabolism
Organism: Lachnospiraceae nov ERR2221212
6 reactions and 15 genes.
Reactions are grouped by the subsystem they have in other AGORA2 strains.

reaction | equation | compartment | EC | gene rule | PMID
ALATA_D: D-alanine transaminase | 2-Oxoglutarate + D-alanine ⇌ D-Glutamate + Pyruvate | cytoplasm | 2.6.1.21 | ERR2221212.contigs.RAST.CDS.5546 | -
GLNS: Glutamine Synthetase | ATP + L-glutamate + Ammonium → ADP + L-glutamine + proton + hydrogenphosphate | cytoplasm | 6.3.1.2 | ERR2221212.contigs.RAST.CDS.4070 or ERR2221212.contigs.RAST.CDS.3122 | -
GLUN: glutaminase | L-glutamine + Water → L-glutamate + Ammonium | cytoplasm | 1.4.1.13, 1.4.7.1, 3.5.1.2, 3.5.1.38, 4.3.3.6, 6.3.4.2, 6.3.5.2, 6.3.5.4, 6.3.5.5 | ERR2221212.contigs.RAST.CDS.2888 | -
GLUDxi: glutamate dehydrogenase (NAD) | L-glutamate + Water + Nicotinamide adenine dinucleotide → 2-Oxoglutarate + proton + Nicotinamide adenine dinucleotide - reduced + Ammonium | cytoplasm | 1.4.1.4 | ERR2221212.contigs.RAST.CDS.4912 or ERR2221212.contigs.RAST.CDS.5143 | -
GLUDy: glutamate dehydrogenase (NADP) | L-glutamate + Water + Nicotinamide adenine dinucleotide phosphate ⇌ 2-Oxoglutarate + proton + Nicotinamide adenine dinucleotide phosphate - reduced + Ammonium | cytoplasm | 1.4.1.4 | ERR2221212.contigs.RAST.CDS.5143 or ERR2221212.contigs.RAST.CDS.4912 or ERR2221212.contigs.RAST.CDS.4901 | -
GLUOX: L-Glutamate:NADP+ oxidoreductase (transaminating) | 2 L-glutamate + Nicotinamide adenine dinucleotide phosphate ⇌ 2-Oxoglutarate + L-glutamine + proton + Nicotinamide adenine dinucleotide phosphate - reduced | cytoplasm | 1.4.1.13 | (ERR2221212.contigs.RAST.CDS.3968 or ERR2221212.contigs.RAST.CDS.3260 or ERR2221212.contigs.RAST.CDS.6047 or ERR2221212.contigs.RAST.CDS.1293 or ERR2221212.contigs.RAST.CDS.814) and (ERR2221212.contigs.RAST.CDS.1292 or ERR2221212.contigs.RAST.CDS.7243 or ERR2221212.contigs.RAST.CDS.5563) | -

Genes: ERR2221212.contigs.RAST.CDS.5546, ERR2221212.contigs.RAST.CDS.4070, ERR2221212.contigs.RAST.CDS.3122, ERR2221212.contigs.RAST.CDS.4912, ERR2221212.contigs.RAST.CDS.5143, ERR2221212.contigs.RAST.CDS.4901, ERR2221212.contigs.RAST.CDS.2888, ERR2221212.contigs.RAST.CDS.3968, ERR2221212.contigs.RAST.CDS.3260, ERR2221212.contigs.RAST.CDS.6047, ERR2221212.contigs.RAST.CDS.1293, ERR2221212.contigs.RAST.CDS.814, ERR2221212.contigs.RAST.CDS.1292, ERR2221212.contigs.RAST.CDS.7243, ERR2221212.contigs.RAST.CDS.5563